# RNA processing > mRNA silencing > transacting siRNA pathway > ssRNA polymerase (RDR6)

Organism: Physcomitrium patens
Source: MapMan bin assignment (MapMan store resource 542)

Genes assigned to this bin (1):
- pp3c19_17100v3.1

Identifier: 16.5.1.1
Parent bin: RNA processing > mRNA silencing > transacting siRNA pathway
